A KEGG organism pathway
Organism: Haliotis rubra (blacklip abalone) (Eukaryotes > Animals > other Protostomes > Mollusks)
Derived from the reference map by orthology, which does not show that the pathway is active here.

Interactions and regulation (reference wiring, genes placed by orthology)
  124256453 [INS]/124271354 [INS]/124282699 [INS] activates 124291303 [IRS1].
  124256453 [INS]/124271354 [INS]/124282699 [INS] indirectly activates 124262312 [KRAS]/124256400 [MRAS]/124263408 [RRAS2].
  124291303 [IRS1] activates 124287241 [PIK3CA_B_D] group (124287241 [PIK3CA_B_D], 124267807 [PIK3CA_B_D], 124267808 [PIK3CA_B_D], 124272821 [PIK3R1_2_3], 124272822 [PIK3R1_2_3]).
  124287241 [PIK3CA_B_D] group activates Phosphatidylinositol-3,4,5-trisphosphate by phosphorylation.
  Phosphatidylinositol-3,4,5-trisphosphate activates 124275069 [PDPK1].
  124275069 [PDPK1] activates 124286161 [AKT] by phosphorylation.
  124286161 [AKT] inhibits the complex of 124276719 [TSC2] + 124262186 [TSC1] by phosphorylation.
  The complex of 124276719 [TSC2] + 124262186 [TSC1] inhibits 124262658 [RHEB].
  124262658 [RHEB] activates the complex of 124263219 [RAPTOR] + 124253686 [DEPTOR] + 124279723 [MTOR] + 124281860 [AKT1S1] + 124278005 [MLST8].
  The complex of 124263219 [RAPTOR] + 124253686 [DEPTOR] + 124279723 [MTOR] + 124281860 [AKT1S1] + 124278005 [MLST8] activates 124284984 [IGBP1] and 124278032 [RPS6KB].
  The complex of 124263219 [RAPTOR] + 124253686 [DEPTOR] + 124279723 [MTOR] + 124281860 [AKT1S1] + 124278005 [MLST8] inhibits 124253530 [ULK2] and 124276062 [ATG13] by phosphorylation.
  124278032 [RPS6KB] indirectly inhibits 124291303 [IRS1].
  124284984 [IGBP1] activates 124261432 [PPP2C].
  124261432 [PPP2C] inhibits 124253530 [ULK2] by dephosphorylation.
  124253530 [ULK2] activates 124270908 [ATG2], 124275383 [RB1CC1], 124276062 [ATG13], 124253225 [BECN], 124286542 [AMBRA1] and 124277812 [SMCR8] by phosphorylation.
  124253530 [ULK2] activates 124275560 [ATG14L].
  124253530 [ULK2] binds 124282720 [ATG101].
  124276062 [ATG13] activates 124263234 [ATG9], 124275560 [ATG14L] and 124272136 [VMP1].
  124276062 [ATG13] binds 124275383 [RB1CC1] and 124282720 [ATG101].
  124275383 [RB1CC1] activates 124277309 [ATG16L1].
  124272136 [VMP1] activates 124253225 [BECN].
  124253225 [BECN] activates 124274774 [NRBF2] and 124255409 [PIK3C3].
  124274774 [NRBF2] activates 124255409 [PIK3C3].
  124255409 [PIK3C3] activates 1-Phosphatidyl-D-myo-inositol by phosphorylation.
  124275560 [ATG14L] activates 124274774 [NRBF2].
  124275560 [ATG14L] binds 124253225 [BECN].
  124270908 [ATG2] binds 124266645 [WIPI1_2]/124277944 [WDR45]/124275090 [WDR45].
  124266645 [WIPI1_2]/124277944 [WDR45]/124275090 [WDR45] activates 124277309 [ATG16L1].
  124286542 [AMBRA1] activates 124253225 [BECN] by phosphorylation.
  124286542 [AMBRA1] activates 124291770 [TRAF6]/124281779 [TRAF6].
  124291770 [TRAF6]/124281779 [TRAF6] activates 124253530 [ULK2] by ubiquitination.
  124262312 [KRAS]/124256400 [MRAS]/124263408 [RRAS2] indirectly activates 124275069 [PDPK1].
  124278458 [PTEN] inhibits Phosphatidylinositol-3,4,5-trisphosphate by dephosphorylation.
  124256521 [MAP2K1] activates 124259677 [ERK] by phosphorylation.
  124259677 [ERK] activates the complex of 124276719 [TSC2] + 124262186 [TSC1] by phosphorylation.
  124253686 [DEPTOR] inhibits 124279723 [MTOR].
  124254714 [TBK1] group (124254714 [TBK1], 124278769 [TBK1], 124282002 [TBK1], 124270148 [TBK1], 124286378 [TBK1]) activates 124277812 [SMCR8] by phosphorylation.
  The complex of 124260071 [C9ORF72] + 124255462 [WDR41] + 124277812 [SMCR8] activates 124270425 [RAB8A]/124289208 [RAB39B].
  124270425 [RAB8A]/124289208 [RAB39B] binds GDP.
  124270425 [RAB8A]/124289208 [RAB39B] binds GTP.
  124270425 [RAB8A]/124289208 [RAB39B] activates 124277412 [SQSTM1] group (124277412 [SQSTM1], 124277413 [SQSTM1], 124277414 [SQSTM1], 124291392 [SQSTM1], 124291393 [SQSTM1], 124262859 [SQSTM1], 124262860 [SQSTM1]).
  124289879 [RAB1A]/124283668 [RAB1A]/124260928 [RAB1A] activates 124260071 [C9ORF72].
  124260071 [C9ORF72] binds 124253530 [ULK2], 124276062 [ATG13] and 124275383 [RB1CC1].
  124285374 [HIF1A] indirectly activates 124287855 [BNIP3].
  124287855 [BNIP3] inhibits 124262658 [RHEB] and the complex of 124273145 [BCL2] + 124268982 [BCL2L1].
  The complex of 124273145 [BCL2] + 124268982 [BCL2L1] inhibits 124253225 [BECN].
  124287829 [PRKCD] activates 124289321 [JNK].
  124289321 [JNK] inhibits the complex of 124273145 [BCL2] + 124268982 [BCL2L1] by phosphorylation.
  The complex of 124285328 [RRAGA_B] + 124286234 [RRAGC_D] activates the complex of 124263219 [RAPTOR] + 124253686 [DEPTOR] + 124279723 [MTOR] + 124281860 [AKT1S1] + 124278005 [MLST8].
  124278005 [MLST8] binds 124279723 [MTOR].
  124260778 [STK11]/124261324 [STK11] activates 124260095 [PRKAA] by phosphorylation.
  124260095 [PRKAA] activates the complex of 124276719 [TSC2] + 124262186 [TSC1] by phosphorylation.
  124260095 [PRKAA] inhibits 124263219 [RAPTOR] by phosphorylation.
  124263219 [RAPTOR] binds 124279723 [MTOR].
  124280567 [MAP3K7] activates 124260095 [PRKAA] by phosphorylation.
  124254967 [PKA] inhibits 124260095 [PRKAA], 124253530 [ULK2], 124276062 [ATG13] and 124268185 [GABARAP] group (124268185 [GABARAP], 124292148 [GABARAP], 124287940 [MAP1LC], 124284450 [MAP1LC]) by phosphorylation.
  124254967 [PKA] activates 124281860 [AKT1S1] by phosphorylation.
  124281860 [AKT1S1] inhibits 124279723 [MTOR] and 124263219 [RAPTOR].
  124278749 [ITPR1] inhibits 124253225 [BECN].
  124260286 [TP53INP2] activates 124272136 [VMP1] and 124268185 [GABARAP] group.
  124258908 [STX17] activates 124275560 [ATG14L].
  124267742 [SUPT20H] activates 124263234 [ATG9].
  124278847 [SH3GLB1] activates 124277041 [UVRAG] and 124263234 [ATG9].
  124277041 [UVRAG] indirectly inhibits 124275560 [ATG14L].
  124277041 [UVRAG] activates 124262482 [RUBCN] and 124253225 [BECN].
  124262482 [RUBCN] indirectly inhibits 124255409 [PIK3C3].
  124290185 [ERN1] indirectly activates 124289321 [JNK].
  124267279 [EIF2AK3] activates 124292305 [EIF2S1] by phosphorylation.
  124255399 [EIF2AK4] activates 124292305 [EIF2S1] by phosphorylation.
  124255807 [DAPK] activates 124253225 [BECN] by phosphorylation.
  124266214 [HMGB1]/124266215 [HMGB1] activates 124253225 [BECN].
  124268203 [PIK3R4] activates 124255409 [PIK3C3].
  124282221 [MTMR3_4] inhibits 1-Phosphatidyl-1D-myo-inositol 3-phosphate by dephosphorylation.
  1-Phosphatidyl-1D-myo-inositol 3-phosphate activates 124266645 [WIPI1_2]/124277944 [WDR45]/124275090 [WDR45] and 124280467 [ZFYVE1].
  124258568 [MTMR14] inhibits 1-Phosphatidyl-1D-myo-inositol 3-phosphate by dephosphorylation.
  124287830 [ATG7] activates 124285491 [ATG12] and 124268185 [GABARAP] group.
  124285491 [ATG12] binds 124279811 [ATG5].
  124284655 [ATG10L] activates 124285491 [ATG12].
  124277309 [ATG16L1] binds the complex of 124279811 [ATG5] + 124285491 [ATG12].
  124280610 [RAB33B] activates 124277309 [ATG16L1].
  The complex of 124285491 [ATG12] + 124279811 [ATG5] + 124277309 [ATG16L1] activates 124277810 [ATG3].
  The complex of 124285491 [ATG12] + 124279811 [ATG5] + 124277309 [ATG16L1] indirectly activates 124268185 [GABARAP] group.
  124277810 [ATG3] activates 124268185 [GABARAP] group.
  124252787 [ATG4]/124266919 [ATG4] activates 124268185 [GABARAP] group.
  Phosphatidylethanolamine binds 124268185 [GABARAP] group.
  124268185 [GABARAP] group binds 124277413 [SQSTM1] group (124277412 [SQSTM1], 124277413 [SQSTM1], 124277414 [SQSTM1], 124291392 [SQSTM1], 124291393 [SQSTM1], 124262859 [SQSTM1], 124262860 [SQSTM1], 124256320 [NBR1], 124285793 [CALCOCO2], 124262707 [CALCOCO2], 124278607 [TAX1BP1], 124277164 [WDFY3]).
  124277413 [SQSTM1] group binds 124263580 [RP-L40e] group (124263580 [RP-L40e], 124289862 [RP-S27Ae], 124252652 [UBB_C], 124265640 [UBB_C], 124269082 [UBB_C]).
  124258908 [STX17] binds 124277660 [SNAP29].
  124274336 [YKT6] binds 124277660 [SNAP29].
  124268185 [GABARAP] group binds 124279614 [EPG5], 124287145 [PLEKHM1], 124272168 [VPS11] group (124272168 [VPS11], 124262673 [VPS16], 124281850 [VPS18], 124259059 [VPS33A], 124289857 [VPS39], 124285082 [VPS41]), 124286617 [BIRC6] and 124253947 [GORASP].
  124279614 [EPG5] binds 124252922 [RAB7A].
  124253947 [GORASP] binds 124278886 [LAMP1_2].
  124272168 [VPS11] group binds 124252922 [RAB7A].
  124287145 [PLEKHM1] binds 124252922 [RAB7A].

Genes
  124256453: con-Ins Im2-like [K04526]
  124271354: molluscan insulin-related peptide 1-like isoform X1 [K04526]
  124282699: con-Ins Im2-like isoform X1 [K04526]
  124291303: LOW QUALITY PROTEIN: uncharacterized protein LOC124291303 [K16172]
  124287241: LOW QUALITY PROTEIN: phosphatidylinositol 4,5-bisphosphate 3-kinase catalytic subunit delta isoform-like [K00922; EC 2.7.1.153]
  124267807: LOW QUALITY PROTEIN: phosphatidylinositol 4,5-bisphosphate 3-kinase catalytic subunit alpha isoform-like [K00922; EC 2.7.1.153]
  124267808: LOW QUALITY PROTEIN: phosphatidylinositol 4,5-bisphosphate 3-kinase catalytic subunit alpha isoform-like [K00922; EC 2.7.1.153]
  124272821: LOW QUALITY PROTEIN: phosphatidylinositol 3-kinase regulatory subunit gamma-like [K02649]
  124272822: phosphatidylinositol 3-kinase regulatory subunit gamma-like [K02649]
  124275069: 3-phosphoinositide-dependent protein kinase 1-like isoform X1 [K06276; EC 2.7.11.1]
  124286161: RAC-gamma serine/threonine-protein kinase-like isoform X1 [K04456; EC 2.7.11.1]
  124278458: phosphatidylinositol 3,4,5-trisphosphate 3-phosphatase and dual-specificity protein phosphatase PTEN-like [K01110; EC 3.1.3.16, 3.1.3.48, 3.1.3.67]
  124262312: GTPase HRas [K07827]
  124256400: ras-related protein M-Ras-like [K07831]
  124263408: ras-related protein R-Ras2-like [K07830]
  124256521: LOW QUALITY PROTEIN: dual specificity mitogen-activated protein kinase kinase 1-like [K04368; EC 2.7.12.2]
  124259677: LOW QUALITY PROTEIN: mitogen-activated protein kinase 1-like [K04371; EC 2.7.11.24]
  124285374: hypoxia-inducible factor 1-alpha-like isoform X1 [K08268]
  124276719: tuberin-like [K07207]
  124262186: hamartin-like [K07206]
  124287855: BCL2/adenovirus E1B 19 kDa protein-interacting protein 3-like [K15464]
  124262658: GTP-binding protein Rheb-like [K07208]
  124263219: LOW QUALITY PROTEIN: regulatory-associated protein of mTOR-like [K07204]
  124253686: DEP domain-containing mTOR-interacting protein-like isoform X1 [K20402]
  124279723: LOW QUALITY PROTEIN: serine/threonine-protein kinase mTOR-like [K07203; EC 2.7.11.1]
  124281860: uncharacterized protein LOC124281860 [K16184]
  124278005: target of rapamycin complex subunit lst8-like [K08266]
  124278032: ribosomal protein S6 kinase beta-1-like [K04688; EC 2.7.11.1]
  124284984: immunoglobulin-binding protein 1-like [K17606]
  124261432: LOW QUALITY PROTEIN: serine/threonine-protein phosphatase 2A catalytic subunit beta isoform-like [K04382; EC 3.1.3.16]
  124253530: serine/threonine-protein kinase unc-51-like isoform X1 [K08269; EC 2.7.11.1]
  124276062: autophagy-related protein 13-like [K08331]
  124282720: LOW QUALITY PROTEIN: autophagy-related protein 101-like [K19730]
  124275383: LOW QUALITY PROTEIN: RB1-inducible coiled-coil protein 1-like [K17589]
  124270908: autophagy-related protein 2 homolog A-like [K17906]
  124266645: WD repeat domain phosphoinositide-interacting protein 2-like isoform X1 [K17908]
  124277944: WD repeat domain phosphoinositide-interacting protein 3-like [K22991]
  124275090: WD repeat domain phosphoinositide-interacting protein 4-like [K22991]
  124263234: autophagy-related protein 9A-like [K17907]
  124267742: transcription factor SPT20 homolog isoform X1 [K21245]
  124277812: LOW QUALITY PROTEIN: guanine nucleotide exchange protein smcr8a-like [K23611]
  124255462: WD repeat-containing protein 41-like [K23610]
  124260071: guanine nucleotide exchange C9orf72-like [K23609]
  124270425: ras-related protein Rab-8B-like isoform X1 [K07901]
  124289208: ras-related protein Rab-39B-like [K07925]
  124277412: sequestosome-1-like isoform X1 [K14381]
  124277413: sequestosome-1-like [K14381]
  124277414: sequestosome-1-like [K14381]
  124291392: uncharacterized protein LOC124291392 [K14381]
  124291393: uncharacterized protein LOC124291393 [K14381]
  124262859: sequestosome-1-like [K14381]
  124262860: sequestosome-1-like [K14381]
  124254714: serine/threonine-protein kinase TBK1-like isoform X1 [K05410; EC 2.7.11.10]
  124278769: inhibitor of nuclear factor kappa-B kinase subunit epsilon-like [K05410; EC 2.7.11.10]
  124282002: serine/threonine-protein kinase TBK1-like [K05410; EC 2.7.11.10]
  124270148: serine/threonine-protein kinase TBK1-like [K05410; EC 2.7.11.10]
  124286378: serine/threonine-protein kinase TBK1-like [K05410; EC 2.7.11.10]
  124289879: ras-related protein Rab-1A [K07874]
  124283668: ras-related protein Rab-1A-like isoform X1 [K07874]
  124260928: ras-related protein Rab-1A-like [K07874]
  124285328: ras-related GTP-binding protein A [K16185]
  124286234: ras-related GTP-binding protein C-like isoform X1 [K16186]
  124260778: LOW QUALITY PROTEIN: serine/threonine-protein kinase STK11-like [K07298; EC 2.7.11.1]
  124261324: serine/threonine-protein kinase STK11-like [K07298; EC 2.7.11.1]
  124260095: 5'-AMP-activated protein kinase catalytic subunit alpha-2-like [K07198; EC 2.7.11.31]
  124254967: cAMP-dependent protein kinase catalytic subunit alpha isoform X1 [K04345; EC 2.7.11.11]
  124287829: protein kinase C delta type-like isoform X1 [K06068; EC 2.7.11.13]
  124289321: stress-activated protein kinase JNK-like isoform X1 [K04440; EC 2.7.11.24]
  124273145: bcl-2-like protein 2 [K02161]
  124268982: anti-apoptotic protein NR13-like [K04570]
  124253225: beclin-1-like [K08334]
  124274774: nuclear receptor-binding factor 2-like [K21246]
  124268203: phosphoinositide 3-kinase regulatory subunit 4-like [K08333; EC 2.7.11.1]
  124255409: LOW QUALITY PROTEIN: phosphatidylinositol 3-kinase catalytic subunit type 3-like [K00914; EC 2.7.1.137]
  124275560: beclin 1-associated autophagy-related key regulator-like [K17889]
  124286542: LOW QUALITY PROTEIN: uncharacterized protein LOC124286542 [K17985]
  124291770: TNF receptor-associated factor 6-like [K03175; EC 2.3.2.27]
  124281779: TNF receptor-associated factor 6-like [K03175; EC 2.3.2.27]
  124260286: LOW QUALITY PROTEIN: tumor protein p53-inducible nuclear protein 2-like [K21247]
  124272136: vacuole membrane protein 1-like isoform X1 [K21248]
  124258908: syntaxin-17-like [K08491]
  124277041: UV radiation resistance-associated protein-like [K21249]
  124278847: endophilin-B1-like isoform X1 [K11248]
  124262482: run domain Beclin-1-interacting and cysteine-rich domain-containing protein-like [K19330]
  124280567: LOW QUALITY PROTEIN: mitogen-activated protein kinase kinase kinase 7-like [K04427; EC 2.7.11.25]
  124290185: LOW QUALITY PROTEIN: serine/threonine-protein kinase/endoribonuclease IRE1-like [K08852; EC 2.7.11.1, 3.1.26.-]
  124278749: LOW QUALITY PROTEIN: inositol 1,4,5-trisphosphate receptor type 1-like [K04958]
  124255807: death-associated protein kinase 1-like isoform X1 [K08803; EC 2.7.11.1]
  124266214: high mobility group protein B1-like [K10802]
  124266215: LOW QUALITY PROTEIN: high mobility group protein B1-like [K10802]
  124267279: eukaryotic translation initiation factor 2-alpha kinase 3-like [K08860; EC 2.7.11.1]
  124255399: LOW QUALITY PROTEIN: eIF-2-alpha kinase GCN2-like [K16196; EC 2.7.11.1]
  124292305: eukaryotic translation initiation factor 2 subunit 1-like [K03237]
  124282221: LOW QUALITY PROTEIN: myotubularin-related protein 3-like [K18082; EC 3.1.3.48, 3.1.3.64, 3.1.3.95]
  124258568: myotubularin-related protein 14-like isoform X1 [K18086; EC 3.1.3.64, 3.1.3.95]
  124280467: LOW QUALITY PROTEIN: zinc finger FYVE domain-containing protein 1-like [K17603]
  124285491: ubiquitin-like protein ATG12 [K08336]
  124279811: LOW QUALITY PROTEIN: autophagy protein 5-like [K08339]
  124277309: LOW QUALITY PROTEIN: autophagy-related protein 16-1-like [K17890]
  124287830: LOW QUALITY PROTEIN: ubiquitin-like modifier-activating enzyme ATG7 [K08337]
  124284655: ubiquitin-like-conjugating enzyme ATG10 [K17888]
  124277810: ubiquitin-like-conjugating enzyme ATG3 [K08343]
  124280610: putative Ras-related protein Rab-33 [K07920]
  124268185: gamma-aminobutyric acid receptor-associated protein [K08341]
  124292148: gamma-aminobutyric acid receptor-associated protein-like 2 [K08341]
  124287940: microtubule-associated proteins 1A/1B light chain 3B-like [K10435]
  124284450: microtubule-associated proteins 1A/1B light chain 3C-like [K10435]
  124252787: LOW QUALITY PROTEIN: cysteine protease ATG4B-like [K08342; EC 3.4.22.-]
  124266919: cysteine protease ATG4C-like [K08342; EC 3.4.22.-]
  124256320: next to BRCA1 gene 1 protein-like [K17987]
  124285793: uncharacterized protein PF11_0207-like [K21348]
  124262707: uncharacterized protein LOC124262707 [K21348]
  124278607: tax1-binding protein 1 homolog B-like [K21347]
  124277164: LOW QUALITY PROTEIN: WD repeat and FYVE domain-containing protein 3-like [K22262]
  124263580: ubiquitin-60S ribosomal protein L40 [K02927]
  124289862: ubiquitin-40S ribosomal protein S27a [K02977]
  124252652: LOW QUALITY PROTEIN: polyubiquitin-C-like [K08770]
  124265640: LOW QUALITY PROTEIN: polyubiquitin-C-like [K08770]
  124269082: uncharacterized protein LOC124269082 [K08770]
  124277660: synaptosomal-associated protein 29-like [K08509]
  124274336: synaptobrevin homolog YKT6-like [K08516]
  124279614: LOW QUALITY PROTEIN: ectopic P granules protein 5 homolog [K23883]
  124287145: LOW QUALITY PROTEIN: uncharacterized protein LOC124287145 [K23282]
  124272168: LOW QUALITY PROTEIN: vacuolar protein sorting-associated protein 11 homolog [K20179]
  124262673: vacuolar protein sorting-associated protein 16 homolog [K20180]
  124281850: vacuolar protein sorting-associated protein 18 homolog isoform X1 [K20181]
  124259059: vacuolar protein sorting-associated protein 33A-like isoform X1 [K20182]
  124289857: vam6/Vps39-like protein isoform X1 [K20183]
  124285082: vacuolar protein sorting-associated protein 41 homolog isoform X1 [K20184]
  124286617: LOW QUALITY PROTEIN: baculoviral IAP repeat-containing protein 6-like [K10586; EC 2.3.2.23]
  124253947: Golgi reassembly-stacking protein 2-like isoform X1 [K26797]
  124252922: ras-related protein Rab-7a [K07897; EC 3.6.5.2]
  124278886: cell wall protein IFF6-like isoform X1 [K06528]
  124264950: LOW QUALITY PROTEIN: lysosomal aspartic protease-like [K01379; EC 3.4.23.5]
  124278386: cathepsin L2-like [K01365; EC 3.4.22.15]
  124278408: procathepsin L-like [K01365; EC 3.4.22.15]
  124278410: procathepsin L-like [K01365; EC 3.4.22.15]
  124278411: procathepsin L-like [K01365; EC 3.4.22.15]
  124278413: procathepsin L-like [K01365; EC 3.4.22.15]
  124278414: procathepsin L-like [K01365; EC 3.4.22.15]
  124282889: procathepsin L-like [K01365; EC 3.4.22.15]
  124271224: cathepsin L-like [K01365; EC 3.4.22.15]
  124260152: procathepsin L-like isoform X1 [K01365; EC 3.4.22.15]
  124284302: procathepsin L-like [K01365; EC 3.4.22.15]
  124274759: procathepsin L-like [K01365; EC 3.4.22.15]
  124291313: cathepsin B-like [K01363; EC 3.4.22.1]
  124291314: cathepsin B-like [K01363; EC 3.4.22.1]

This pathway is Autophagy - animal - Haliotis rubra (blacklip abalone).
KEGG pathway hrj04140
Class: Cellular Processes > Transport and catabolism
